A KEGG organism pathway
Organism: Sulfitobacter rhodophyticola (Prokaryotes > Bacteria > Alphaproteobacteria > Sulfitobacter)
Derived from the reference map by orthology, which does not show that the pathway is active here.
Only part of this genome's gene assignments is listed here.

Genes:
- rplK (AB4X18_17930): large subunit ribosomal protein L11 [K02867]
- rplN (AB4X18_18890): large subunit ribosomal protein L14 [K02874]
- rplP (AB4X18_18825): large subunit ribosomal protein L16 [K02878]
- rplR (AB4X18_18920): large subunit ribosomal protein L18 [K02881]
- rplV (AB4X18_18815): large subunit ribosomal protein L22 [K02890]
- rplX (AB4X18_18895): large subunit ribosomal protein L24 [K02895]
- rpmA (AB4X18_04515): large subunit ribosomal protein L27 [K02899]
- rpmB (AB4X18_21610): large subunit ribosomal protein L28 [K02902]
- rpmG (AB4X18_07765): large subunit ribosomal protein L33 [K02913]
- rpmH (AB4X18_19095): large subunit ribosomal protein L34 [K02914]
- ykgO (AB4X18_12240): large subunit ribosomal protein L36 [K02919]
- rplE (AB4X18_18900): large subunit ribosomal protein L5 [K02931]
- rplL (AB4X18_17950): large subunit ribosomal protein L7/L12 [K02935]
- rpsA (AB4X18_21425): small subunit ribosomal protein S1 [K02945]
- rpsL (AB4X18_17985): small subunit ribosomal protein S12 [K02950]
- rpsM (AB4X18_18965): small subunit ribosomal protein S13 [K02952]
- rpsN (AB4X18_18905): small subunit ribosomal protein S14 [K02954]
- rpsR (AB4X18_03285): small subunit ribosomal protein S18 [K02963]
- rpsS (AB4X18_18810): small subunit ribosomal protein S19 [K02965]
- rpsB (AB4X18_04575): small subunit ribosomal protein S2 [K02967]
- rpsU (AB4X18_12970): small subunit ribosomal protein S21 [K02970]
- rpsC (AB4X18_18820): small subunit ribosomal protein S3 [K02982]
- rpsD (AB4X18_20475): small subunit ribosomal protein S4 [K02986]
- rpsE (AB4X18_18925): small subunit ribosomal protein S5 [K02988]
- rpsF (AB4X18_03290): small subunit ribosomal protein S6 [K02990]
- rpsG (AB4X18_17990): small subunit ribosomal protein S7 [K02992]
- rpsH (AB4X18_18910): small subunit ribosomal protein S8 [K02994]

This pathway is Ribosome - Sulfitobacter rhodophyticola.
KEGG pathway srhd03010
Class: Genetic Information Processing > Translation
